MapMan bin: Protein translocation > chloroplast > outer envelope TOC translocation system > translocation channel (Toc75-III)
Species: Chenopodium quinoa
Database: MapMan bin assignment (MapMan store resource 546)
Identifier: 23.1.2.1
Parent bin: Protein translocation > chloroplast > outer envelope TOC translocation system

Genes assigned to this bin (2):
- aur62001746-ra
- aur62020025-ra
